MapMan bin: Protein homeostasis > ubiquitin-proteasome system > ubiquitin-fold protein conjugation > HUB conjugation
Species: Marchantia polymorpha
Database: MapMan bin assignment (MapMan store resource 538)
Identifier: 19.2.2.4
Parent bin: Protein homeostasis > ubiquitin-proteasome system > ubiquitin-fold protein conjugation
Child terms with annotated genes: Protein homeostasis > ubiquitin-proteasome system > ubiquitin-fold protein conjugation > HUB conjugation > ubiquitin-fold protein (HUB) (2)

Protein homeostasis > ubiquitin-proteasome system > ubiquitin-fold protein conjugation > HUB conjugation > ubiquitin-fold protein (HUB) (2):
- mapoly0065s0096
- mapoly0159s0011
